FAD biosynthesis in Corynebacterium variabile

Class: Cofactor biosynthesis. Proteins placed by automatic annotation (unreviewed entries).

Sub-pathway: FAD from FMN
Step 1 of 1: FAD synthase (EC 2.7.7.2); riboflavin kinase (EC 2.7.1.26). Genes: CVAR292_00755 (A0A0X2NIY5)
  FMN + ATP + H(+) = FAD + diphosphate [RHEA:17237]
  riboflavin + ATP = FMN + ADP + H(+) [RHEA:14357]
